Biotin metabolism in Senegalia massiliensis
Subsystem of 1720316.4 (emmamglass/ProbioticsAndWomensHealth), a genome-scale metabolic model of Senegalia massiliensis. It holds 3 reactions and 4 genes.
The model file names no subsystems; reactions are grouped by the subsystem or pathway that their identifiers have in BiGG, VMH, KEGG or MetaCyc, so a group may be only a fragment of its pathway.
The model names genes by KEGG entries, such as carg:RSJ17_05800. These are probably homologs, not this organism's own genes.

reaction | equation | compartment | EC | gene rule | PMID
rxn00792_c: Biotin:CoA ligase (AMP-forming) | BIOT + ATP → Biotinyl-5-AMP + PPi | cytosol | 6.2.1.11, 6.3.4.10, 6.3.4.11 | carg:RSJ17_05800 or wci:WS105_0555 | -
rxn06864_c: Biotinyl-5'-AMP:apo-[carboxylase] ligase (AMP-forming) | Apo-[carboxylase] + Biotinyl-5-AMP ⇌ Holo-[carboxylase] + AMP + 2 H+ | cytosol | 6.3.4.10, 6.3.4.11, 6.3.4.15 | carg:RSJ17_05800 or wci:WS105_0555 | -
rxn16385_c: S-Adenosyl-L-Methionine:Malonyl-Coa O-Methyltransferase | S-Adenosyl-L-methionine + Malonyl-CoA ⇌ Malonyl-CoA methyl ester + S-Adenosyl-homocysteine | cytosol | 2.1.1.197 | hcv:FTV88_0067 or pjd:Pjdr2_1466 | -